Pathway: Galactose metabolism - Actinotignum schaalii
KEGG pathway asg00052
Organism: Actinotignum schaalii (Prokaryotes > Bacteria > Actinomycetota > Actinotignum)
Derived from the reference map by orthology, which does not show that the pathway is active here.
Class: Metabolism > Carbohydrate metabolism

Galactose degradation, Leloir pathway, galactose => alpha-D-glucose-1P (module M00632, partly present):
1. D-Galactose <=> alpha-D-Galactose (R10619, EC 5.1.3.3). Catalysed by aldose 1-epimerase: FB03_05630.
2. alpha-D-Galactose => alpha-D-Galactose 1-phosphate. Reaction R01092. No gene is listed for this step.
3. alpha-D-Galactose 1-phosphate + UDP-glucose <=> UDP-alpha-D-galactose + D-Glucose 1-phosphate. UDP-glucose + alpha-D-Galactose 1-phosphate <=> D-Glucose 1-phosphate + UDP-alpha-D-galactose (R00955, EC 2.7.7.12). Catalysed by UDPglucose--hexose-1-phosphate uridylyltransferase: FB03_08840.
4. UDP-alpha-D-galactose <=> UDP-glucose. UDP-glucose <=> UDP-alpha-D-galactose (R00291, EC 5.1.3.2). Catalysed by UDP-glucose 4-epimerase: FB03_08835.

Further reactions:
  D-Tagatose 6-phosphate <=> D-Tagatose 1,6-bisphosphate. D-Tagatose 6-phosphate + ATP <=> D-Tagatose 1,6-bisphosphate + ADP (R03236, EC 2.7.1.11). Catalysed by ATP-dependent phosphofructokinase / diphosphate-dependent phosphofructokinase: FB03_06760.
  alpha-D-Glucose <=> alpha-D-Glucose 6-phosphate. ATP + alpha-D-Glucose <=> ADP + alpha-D-Glucose 6-phosphate (R01786, EC 2.7.1.2). Catalysed by glucokinase: FB03_06085, FB03_07710.
  Sucrose => D-Glucose + D-Fructose. Sucrose + H2O <=> D-Fructose + D-Glucose (R00801, EC 3.2.1.20, 3.2.1.26). Catalysed by alpha-glucosidase: FB03_08535, FB03_05870; beta-fructofuranosidase: FB03_08775, FB03_00225.
  Raffinose => Melibiose. Raffinose + H2O <=> Melibiose + D-Fructose (R02410, EC 3.2.1.26). Catalysed by beta-fructofuranosidase: FB03_08775, FB03_00225.
  Stachyose => D-Gal alpha 1->6D-Gal alpha 1->6D-Glucose. Stachyose + H2O <=> D-Gal alpha 1->6D-Gal alpha 1->6D-Glucose + D-Fructose (R03635, EC 3.2.1.26). Catalysed by beta-fructofuranosidase: FB03_08775, FB03_00225.
  D-Glucose 1-phosphate <=> alpha-D-Glucose 6-phosphate (R00959, EC 5.4.2.2). Catalysed by phosphoglucomutase: FB03_07265.
